# Exopolysaccharide biosynthesis - Desulfitobacterium dichloroeliminans
KEGG pathway ddl00543
Organism: Desulfitobacterium dichloroeliminans (Prokaryotes > Bacteria > Clostridia > Desulfitobacterium)
Genes are placed on KEGG's reference pathway by orthology. The organism may not use every step.
Class: Metabolism > Glycan biosynthesis and metabolism

## Genes
- Desdi_0837: UDP-N-acetylmuramyl pentapeptide phosphotransferase/UDP-N-acetylglucosamine-1-phosphate transferase [K02851; EC 2.7.8.33, 2.7.8.35]
- Desdi_1588: UDP-N-acetylmuramyl pentapeptide phosphotransferase/UDP-N-acetylglucosamine-1-phosphate transferase [K02851; EC 2.7.8.33, 2.7.8.35]
- Desdi_0410: serine O-acetyltransferase [K00640; EC 2.3.1.30]
- Desdi_3213: serine acetyltransferase [K00640; EC 2.3.1.30]
